Guanine degradation in Microcaecilia unicolor

Class: Purine metabolism. Proteins placed by automatic annotation (unreviewed entries).

Sub-pathway: xanthine from guanine
Step 1 of 1: guanine deaminase (EC 3.5.4.3). Genes: GDA (A0A6P7X8S1)
  guanine + H2O + H(+) = xanthine + NH4(+) [RHEA:14665]
